Organism: Streptomyces inhibens. Proteins placed by automatic annotation (unreviewed entries).

Sub-pathway: cob(II)yrinate a,c-diamide from precorrin-2 (aerobic route)
Step 9 of 10: hydrogenobyrinic acid a,c-diamide synthase (glutamine-hydrolyzing) (EC 6.3.5.9). Genes: cobB (DY245_34070, A0A371PUM9)
  hydrogenobyrinate + 2 L-glutamine + 2 ATP + 2 H2O = hydrogenobyrinate a,c-diamide + 2 L-glutamate + 2 ADP + 2 phosphate + 2 H(+) [RHEA:12544]

Sub-pathway: cob(II)yrinate a,c-diamide from sirohydrochlorin (anaerobic route)
Step 6 of 10: cobalt-precorrin-5B (C(1))-methyltransferase (EC 2.1.1.195). Genes: cbiD (DY245_35870, A0A371PTL6)
  Co-precorrin-5B + S-adenosyl-L-methionine = Co-precorrin-6A + S-adenosyl-L-homocysteine [RHEA:26285]

Sub-pathway: adenosylcobalamin from cob(II)yrinate a,c-diamide
Step 2 of 7: corrinoid adenosyltransferase (EC 2.5.1.17). Genes: DY245_03615 (A0A371QA66)
  2 cob(II)yrinate a,c diamide + reduced [electron-transfer flavoprotein] + 2 ATP = 2 adenosylcob(III)yrinate a,c-diamide + 2 triphosphate + oxidized [electron-transfer flavoprotein] + 3 H(+) [RHEA:11528]
  2 cob(II)alamin + reduced [electron-transfer flavoprotein] + 2 ATP = 2 adenosylcob(III)alamin + 2 triphosphate + oxidized [electron-transfer flavoprotein] + 3 H(+) [RHEA:28671]
Step 5 of 7: adenosylcobinamide-phosphate guanylyltransferase (EC 2.7.7.62); adenosylcobinamide kinase (EC 2.7.1.156). Genes: DY245_38680 (A0A371PT29)
  adenosylcob(III)inamide phosphate + GTP + H(+) = adenosylcob(III)inamide-GDP + diphosphate [RHEA:22712]
  adenosylcob(III)inamide + ATP = adenosylcob(III)inamide phosphate + ADP + H(+) [RHEA:15769]
  adenosylcob(III)inamide + GTP = adenosylcob(III)inamide phosphate + GDP + H(+) [RHEA:15765]
Step 7 of 7: adenosylcobinamide-GDP ribazoletransferase (EC 2.7.8.26). Genes: DY245_34705 (A0A371PU83)
  alpha-ribazole 5'-phosphate + adenosylcob(III)inamide-GDP = adenosylcob(III)alamin 5'-phosphate + GMP + H(+) [RHEA:23560]
  alpha-ribazole + adenosylcob(III)inamide-GDP = adenosylcob(III)alamin + GMP + H(+) [RHEA:16049]

Not placed at a step:
Other members. Genes: DY245_36725 (A0A371PT57), DY245_36720 (A0A371PT87), cbiE (DY245_35885, A0A371PTL3), DY245_35865 (A0A371PTL7), cobM (DY245_35880, A0A371PTN8), DY245_34370 (A0A371PUG0), cobQ (DY245_13685, A0A371Q516), cobD (DY245_13690, A0A371Q546), cbiE (DY245_12395, A0A371Q5T0)

Pathway: adenosylcobalamin biosynthesis (cofactor biosynthesis) in Streptomyces inhibens.
